formaldehyde oxidation II (glutathione-dependent)

Organism: Brassica oleracea var. oleracea
Source: Boleracea_oleraceaCyc enzyme list, placed on PMN pathways by enzyme name (computationally predicted pathway/genome database)

Identifier: PWY-1801
Synonyms: formaldehyde oxidation II (GSH-dependent)
Pathway class: Formaldehyde Oxidation
Evidence in the reference record: experimental

Summary (from the reference record of this pathway):
This pathway is required for the detoxification of formaldehyde and occurs in both bacteria and eukaryotes. Two enzymes involved in this pathway have been characterized in Arabidopsis thaliana: S-formylglutathione hydrolase [PMID 11888210] and glutathione-dependent formaldehyde dehydrogenase [PMID 8944774, 17087482].

Steps:
1. formaldehyde + glutathione => S-(hydroxymethyl)glutathione (EC 4.4.1.22; RXN-2961; spontaneous)
2. S-(hydroxymethyl)glutathione + NAD(P)+ => S-formylglutathione + NAD(P)H + H+ (EC 1.1.1.284; RXN-2962)
   enzyme: S-(hydroxymethyl)glutathione dehydrogenase, encoded by Bo2g025070, Bo9g059430, Bo2g037580, Bo7g066860
3. S-formylglutathione + H2O => H+ + formate + glutathione (EC 3.1.2.12; S-FORMYLGLUTATHIONE-HYDROLASE-RXN)
   enzyme: S-formylglutathione hydrolase, encoded by Bo4g013330, Bo3g035690

Genes (6): Bo2g025070, Bo9g059430, Bo2g037580, Bo7g066860, Bo4g013330, Bo3g035690
